L-serine biosynthesis in Echinicola strongylocentroti

Class: Amino-acid biosynthesis. Proteins placed by automatic annotation (unreviewed entries).

Sub-pathway: L-serine from 3-phospho-D-glycerate
Step 1 of 3: phosphoglycerate dehydrogenase (EC 1.1.1.95); 2-oxoglutarate reductase (EC 1.1.1.399). Genes: DN752_20235 (A0A2Z4ING0)
  (2R)-3-phosphoglycerate + NAD(+) = 3-phosphooxypyruvate + NADH + H(+) [RHEA:12641]
  (R)-2-hydroxyglutarate + NAD(+) = 2-oxoglutarate + NADH + H(+) [RHEA:49612]
Step 2 of 3: phosphoserine transaminase (EC 2.6.1.52). Genes: DN752_15005 (A0A2Z4IKQ6)
  O-phospho-L-serine + 2-oxoglutarate = 3-phosphooxypyruvate + L-glutamate [RHEA:14329]
  4-(phosphooxy)-L-threonine + 2-oxoglutarate = (R)-3-hydroxy-2-oxo-4-phosphooxybutanoate + L-glutamate [RHEA:16573]
